Methionine salvage pathway

Organism: Chara braunii
Source: Plant Reactome R-CBA-1119624; GO: L-methionine salvage (GO:0071267)

Inferred computationally, by protein orthology, from the curated rice pathway; names of forms and residue numbers follow that pathway's proteins.

Parent pathway: Amino acid metabolism

Steps:

1. Methionine adenosyltransferase
Inputs: L-Met + ATP + H2O
Outputs: AdoMet + Pi + PPi
Location: cytosol
Enzyme or catalyst: S-adenosylmethionine synthetases, methionine adenosyltransferase activity (EC 2.5.1.6)
Where:
  L-Met = L-methionine zwitterion
  AdoMet = S-adenosyl-L-methionine zwitterion
  S-adenosylmethionine synthetases = any of Homologues of S-adenosylmethionine synthetase (LOC_OS05G04510.1), Homologues of S-adenosylmethionine synthetase 2 (LOC_OS07G29440.1)
  Homologues of S-adenosylmethionine synthetase (LOC_OS05G04510.1) = any of CBR_g49389, CBR_g49395, CBR_g50962, CBR_g19628, CBR_g38099, CBR_g49396, CBR_g1006, CBR_g50963, CBR_g49387, CBR_g50964, CBR_g52619, CBR_g49394, CBR_g17113
  Homologues of S-adenosylmethionine synthetase 2 (LOC_OS07G29440.1) = any of CBR_g49389, CBR_g49395, CBR_g38099, CBR_g19628, CBR_g49396, CBR_g50963, CBR_g50964, CBR_g49387, CBR_g52619, CBR_g49394, CBR_g17113

Genes (13): CBR_g1006, CBR_g17113, CBR_g19628, CBR_g38099, CBR_g49387, CBR_g49389, CBR_g49394, CBR_g49395, CBR_g49396, CBR_g50962, CBR_g50963, CBR_g50964, CBR_g52619